Organism: Ferriphaselus amnicola OYT1, genome GCF_000974685.2 (Betaproteobacteria); 22 of 26 orthologous groups of one pathway present.

- AlaS, Alanyl-tRNA synthetase (COG0013; EC 6.1.1.7): OYT1_RS09070 (WP_062626052.1, 897 aa)
- ArgS, Arginyl-tRNA synthetase (COG0018; EC 6.1.1.19): OYT1_RS13400 (WP_062627294.1, 558 aa)
- AspS, Aspartyl-tRNA synthetase (COG0173; EC 6.1.1.12): OYT1_RS04890 (WP_062627424.1, 600 aa)
- CysS, Cysteinyl-tRNA synthetase (COG0215; EC 6.1.1.16): OYT1_RS11330 (WP_062626721.1, 481 aa)
- GatA, Asp-tRNAAsn/Glu-tRNAGln amidotransferase A subunit or related amidase (COG0154; EC 6.3.5.7): OYT1_RS08330 (WP_062625921.1, 587 aa), OYT1_RS13430 (WP_062627289.1, 484 aa)
- GatB, Asp-tRNAAsn/Glu-tRNAGln amidotransferase B subunit (COG0064): OYT1_RS13425 (WP_062627290.1, 483 aa)
- GatC, Asp-tRNAAsn/Glu-tRNAGln amidotransferase C subunit (COG0721): OYT1_RS13435 (WP_062627288.1, 95 aa)
- GlyS, Glycyl-tRNA synthetase beta subunit (COG0751; EC 6.1.1.14): OYT1_RS11680 (WP_062626656.1, 711 aa)
- GlyQ, Glycyl-tRNA synthetase alpha subunit (COG0752; EC 6.1.1.14): OYT1_RS11685 (WP_062626655.1, 305 aa)
- HisS, Histidyl-tRNA synthetase (COG0124; EC 6.1.1.21): OYT1_RS03985 (WP_062626861.1, 422 aa)
- IleS, Isoleucyl-tRNA synthetase (COG0060; EC 6.1.1.5): OYT1_RS13310 (WP_062627310.1, 931 aa)
- LeuS, Leucyl-tRNA synthetase (COG0495; EC 6.1.1.4): OYT1_RS00720 (WP_062625807.1, 866 aa)
- LysU, Lysyl-tRNA synthetase (class II) (COG1190; EC 6.1.1.6): OYT1_RS10660 (WP_062626335.1, 502 aa)
- MetG, Methionyl-tRNA synthetase (COG0143; EC 6.1.1.10): OYT1_RS04155 (WP_062626891.1, 694 aa)
- PheS, Phenylalanyl-tRNA synthetase alpha subunit (COG0016; EC 6.1.1.20): OYT1_RS08270 (WP_062626382.1, 336 aa)
- PheT, Phenylalanyl-tRNA synthetase beta subunit (COG0072; EC 6.1.1.20): OYT1_RS08265 (WP_062625910.1, 784 aa)
- ProS, Prolyl-tRNA synthetase (COG0442; EC 6.1.1.15): OYT1_RS05100 (WP_062627389.1, 569 aa)
- SerS, Seryl-tRNA synthetase (COG0172; EC 6.1.1.11): OYT1_RS11835 (WP_062626629.1, 431 aa)
- TrpS, Tryptophanyl-tRNA synthetase (COG0180; EC 6.1.1.2): OYT1_RS09000 (WP_062626040.1, 400 aa)
- TyrS, Tyrosyl-tRNA synthetase (COG0162; EC 6.1.1.1): OYT1_RS05130 (WP_062627383.1, 396 aa)
- ThrS, Threonyl-tRNA synthetase (COG0441; EC 6.1.1.3): OYT1_RS08290 (WP_062625913.1, 636 aa)
- ValS, Valyl-tRNA synthetase (COG0525; EC 6.1.1.9): OYT1_RS04105 (WP_062627026.1, 933 aa)
Not found in this genome: AsnS (COG0017), GRS1 (COG0423), LysS (COG1384), SepRS (COG2024)

Pathway or system: Aminoacyl-tRNA synthetases.
